Gluconeogenesis in Halocalculus aciditolerans

Class: Carbohydrate biosynthesis. Proteins placed by automatic annotation (unreviewed entries).

Member: pyruvate, water dikinase (EC 2.7.9.2). Genes: GCM10009039_31210 (A0A830FG13)
  pyruvate + ATP + H2O = phosphoenolpyruvate + AMP + phosphate + 2 H(+) [RHEA:11364]
Member: glucose-6-phosphate isomerase (EC 5.3.1.9). Genes: pgi (GCM10009039_02580, A0A830F047)
  alpha-D-glucose 6-phosphate = beta-D-fructose 6-phosphate [RHEA:11816]
Member: triose-phosphate isomerase (EC 5.3.1.1). Genes: tpiA (GCM10009039_15860, A0A830FJD3)
  D-glyceraldehyde 3-phosphate = dihydroxyacetone phosphate [RHEA:18585]
Member: phosphoenolpyruvate carboxykinase (ATP) (EC 4.1.1.49). Genes: GCM10009039_24530 (A0A830FNT7)
  oxaloacetate + ATP = phosphoenolpyruvate + ADP + CO2 [RHEA:18617]
